L-proline biosynthesis in Martelella alba

Class: Amino-acid biosynthesis. Proteins placed by automatic annotation (unreviewed entries).

Sub-pathway: L-glutamate 5-semialdehyde from L-glutamate
Step 1 of 2: glutamate 5-kinase (EC 2.7.2.11). Genes: proB (FJU08_06695, A0A506UEP3)
  L-glutamate + ATP = L-glutamyl 5-phosphate + ADP [RHEA:14877]
Step 2 of 2: glutamate-5-semialdehyde dehydrogenase (EC 1.2.1.41). Genes: proA (FJU08_06690, A0A506UAP9)
  L-glutamate 5-semialdehyde + phosphate + NADP(+) = L-glutamyl 5-phosphate + NADPH + H(+) [RHEA:19541]

Sub-pathway: L-proline from L-glutamate 5-semialdehyde
Step 1 of 1: pyrroline-5-carboxylate reductase (EC 1.5.1.2). Genes: proC (FJU08_08360, A0A506UFI7)
  L-proline + NADP(+) = (S)-1-pyrroline-5-carboxylate + NADPH + 2 H(+) [RHEA:14109]
  L-proline + NAD(+) = (S)-1-pyrroline-5-carboxylate + NADH + 2 H(+) [RHEA:14105]
